L-proline biosynthesis in Cyanoderma ruficeps

Class: Amino-acid biosynthesis. Proteins placed by automatic annotation (unreviewed entries).

Sub-pathway: L-glutamate 5-semialdehyde from L-glutamate
Step 2 of 2: glutamate-5-semialdehyde dehydrogenase (EC 1.2.1.41); glutamate 5-kinase (EC 2.7.2.11). Genes: ENSCRFG00000004193.1 (A0A8C3QL62)
  L-glutamate 5-semialdehyde + phosphate + NADP(+) = L-glutamyl 5-phosphate + NADPH + H(+) [RHEA:19541]
  L-glutamate + ATP = L-glutamyl 5-phosphate + ADP [RHEA:14877]

Sub-pathway: L-glutamate 5-semialdehyde from L-ornithine
Step 1 of 1: ornithine aminotransferase (EC 2.6.1.13). Genes: ENSCRFG00000015338.1 (A0A8C3RFB7)
  a 2-oxocarboxylate + L-ornithine = L-glutamate 5-semialdehyde + an L-alpha-amino acid [RHEA:13877]
  L-ornithine + 2-oxoglutarate = L-glutamate 5-semialdehyde + L-glutamate [RHEA:25160]

Sub-pathway: L-proline from L-glutamate 5-semialdehyde
Step 1 of 1: pyrroline-5-carboxylate reductase (EC 1.5.1.2). Genes: ENSCRFG00000009925.1 (A0A8C3QXY1), ENSCRFG00000011268.1 (A0A8C3R2H9)
  L-proline + NAD(+) = (S)-1-pyrroline-5-carboxylate + NADH + 2 H(+) [RHEA:14105]
  L-proline + NADP(+) = (S)-1-pyrroline-5-carboxylate + NADPH + 2 H(+) [RHEA:14109]
Step 1 of 1: pyrroline-5-carboxylate reductase (EC 1.5.1.2). Genes: ENSCRFG00000011268.1 (A0A8C3R1H2)
  L-proline + NADP(+) = (S)-1-pyrroline-5-carboxylate + NADPH + 2 H(+) [RHEA:14109]
  L-proline + NAD(+) = (S)-1-pyrroline-5-carboxylate + NADH + 2 H(+) [RHEA:14105]
